Organism: Actinidia chinensis

Inferred computationally, by protein orthology, from the curated rice pathway; names of forms and residue numbers follow that pathway's proteins.

Steps (the source gives no order; links and order are inferred where one step's product is used by another):

(1) Activation of CDK-activating kinase
Inputs: CEY00_Acc18555 + CEY00_Acc16040
Outputs: CAK:CycH-1
Location: nucleoplasm
Where:
  CAK:CycH-1 = complex of CEY00_Acc18555, CEY00_Acc16040
Leads to: step 3

(2) Formation of partially active CDKA:CycD complex
Inputs: Homologues of CDKA-1 + CycD
Outputs: CDKA:CycD
Location: nucleoplasm
Where:
  Homologues of CDKA-1 = any of CEY00_Acc33631, CEY00_Acc29529, CEY00_Acc29118, CEY00_Acc28627
  CycD = any of CEY00_Acc06253, Homologues of CycD3-2, Homologues of CycD4-1
  Homologues of CycD3-2 = any of CEY00_Acc23775, CEY00_Acc11766, CEY00_Acc12063, CEY00_Acc06013, CEY00_Acc10304, CEY00_Acc00557, CEY00_Acc06930, CEY00_Acc04754, CEY00_Acc30987
  Homologues of CycD4-1 = any of CEY00_Acc04871, CEY00_Acc12153, CEY00_Acc10528, CEY00_Acc01195, CEY00_Acc23897
  CDKA:CycD = complex of Homologues of CDKA-1, CycD
Leads to: step 3, step 4

(3) Formation of active Phospho-CDKA:CycD complex
Inputs: CDKA:CycD + ATP
Outputs: Phospho-CDKA:CycD + ADP
Location: nucleoplasm
Catalysed by: CAK:CycH-1, cyclin-dependent protein serine/threonine kinase activity (EC 2.7.11.22)
Where:
  Phospho-CDKA:CycD = complex of CycD, Homologues of Phospho-CDKA-1
  Homologues of Phospho-CDKA-1 = any of phospho-CEY00_Acc33631, phospho-CEY00_Acc29529, phospho-CEY00_Acc29118, phospho-CEY00_Acc28627
  phospho-CEY00_Acc33631: with phosphorylated residue
  phospho-CEY00_Acc29529: with phosphorylated residue
  phospho-CEY00_Acc29118: with phosphorylated residue
  phospho-CEY00_Acc28627: with phosphorylated residue

(4) Inactivation of CDKA:CycD complex by binding of CDK inhibitors
Inputs: Homologues of KRP4 + CDKA:CycD
Outputs: CDKA:CycD:KRP
Location: nucleoplasm
Where:
  Homologues of KRP4 = any of CEY00_Acc29898, CEY00_Acc31986
  CDKA:CycD:KRP = complex of Homologues of KRP4, CDKA:CycD

Genes (23): CEY00_Acc00557, CEY00_Acc01195, CEY00_Acc04754, CEY00_Acc04871, CEY00_Acc06013, CEY00_Acc06253, CEY00_Acc06930, CEY00_Acc10304, CEY00_Acc10528, CEY00_Acc11766, CEY00_Acc12063, CEY00_Acc12153, CEY00_Acc16040, CEY00_Acc18555, CEY00_Acc23775, CEY00_Acc23897, CEY00_Acc28627, CEY00_Acc29118, CEY00_Acc29529, CEY00_Acc29898, CEY00_Acc30987, CEY00_Acc31986, CEY00_Acc33631

Pathway: G1 phase
Plant Reactome R-ACH-9640760

Part of: Mitosis